DNA replication - Onychostruthus taczanowskii (white-rumped snowfinch)
KEGG pathway otc03030
Organism: Onychostruthus taczanowskii (white-rumped snowfinch) (Eukaryotes > Animals > Birds > Passeriformes)
Projected from a reference pathway through KEGG orthologs, so not all of it need apply to this organism.
Class: Genetic Information Processing > Replication and repair

Genes
MCM5 (121342339): DNA replication licensing factor MCM5 isoform X1 [K02209; EC 5.6.2.3]
MCM4 (121340335): DNA replication licensing factor MCM4 [K02212; EC 5.6.2.3]
POLA1 (121333525): LOW QUALITY PROTEIN: DNA polymerase alpha catalytic subunit [K02320; EC 2.7.7.7]
POLA2 (121339667): DNA polymerase alpha subunit B [K02321]
POLE (121344424): DNA polymerase epsilon catalytic subunit A [K02324; EC 2.7.7.7]
POLE2 (121338645): DNA polymerase epsilon subunit 2 isoform X1 [K02325; EC 2.7.7.7]
POLE3 (121337117): DNA polymerase epsilon subunit 3 [K02326; EC 2.7.7.7]
POLD2 (121346671): DNA polymerase delta subunit 2 [K02328]
MCM2 (121347413): DNA replication licensing factor MCM2 [K02540; EC 5.6.2.3]
MCM3 (121347477): DNA replication licensing factor MCM3 [K02541; EC 5.6.2.3]
MCM6 (121336554): DNA replication licensing factor MCM6 [K02542; EC 5.6.2.3]
PRIM1 (121336763): DNA primase small subunit [K02684; EC 2.7.7.102]
PRIM2 (121339105): DNA primase large subunit [K02685]
SSBP1 (121332788): single-strand DNA-binding protein [K03111]
RNASEH1 (121345043): ribonuclease H1 [K03469; EC 3.1.26.4]
POLD3 (121333623): DNA polymerase delta subunit 3 [K03504]
POLE4 (121345509): DNA polymerase epsilon subunit 4 [K03506; EC 2.7.7.7]
FEN1 (121340126): flap endonuclease 1 [K04799; EC 3.1.-.-]
PCNA (121336275): proliferating cell nuclear antigen [K04802]
RPA1 (121345843): replication protein A 70 kDa DNA-binding subunit [K07466]
RPA2 (121342828): replication factor A2 [K10739]
RPA3 (121337979): replication factor A3 [K10740]
DNA2 (121348072): DNA replication ATP-dependent helicase/nuclease DNA2 [K10742; EC 5.6.2.3, 3.1.-.-]
RNASEH2B (121337338): ribonuclease H2 subunit B [K10744]
RNASEH2C (121340607): ribonuclease H2 subunit C [K10745]
RFC1 (121335062): replication factor C subunit 1 [K10754]
RFC2 (121333323): replication factor C subunit 2 [K10755]
RFC4 (121336536): replication factor C subunit 4 [K10755]
RFC3 (121342034): replication factor C subunit 3 isoform X1 [K10756]
RFC5 (121344438): replication factor C subunit 5 [K10756]
